# RNA biosynthesis > transcriptional regulation > transcriptional co-regulator (Pirin)

Organism: Helianthus annuus
Source: MapMan bin assignment (PLAZA 5.0)

Genes assigned to this bin (2):
- HanXRQChr13g0418751
- HanXRQChr17g0546191

Identifier: 15.5.54
Parent bin: RNA biosynthesis > transcriptional regulation
